One subsystem of EMBL GEMs Natronincola peptidivorans DSM 18979, a genome-scale metabolic model of Natronincola peptidivorans DSM 18979: 3 reactions and 3 genes.
The model file names no subsystems; reactions are grouped by the subsystem or pathway that their identifiers have in BiGG, VMH, KEGG or MetaCyc, so a group may be only a fragment of its pathway.

- FMN + H2O -> Phosphate + Riboflavin in the cytosol. ACP1 FMN (EC 3.1.3.2), encoded by WP_090438122.1.
- GTP + 3 H2O -> Formate + 2 H+ + Diphosphate + 2 5 Diamino 6 hydroxy 4 5 phosphoribosylamino pyrimidine in the cytosol. GTP cyclohydrolase II, encoded by WP_090445844.1.
- H+ + H2O + 2 5 Diamino 6 hydroxy 4 5 phosphoribosylamino pyrimidine -> 5-Amino-6-(5'-phosphoribosylamino)uracil + Ammonium in the cytosol. Diaminohydroxyphosphoribosylaminopyrimidine deaminase, encoded by WP_090445850.1.

Genes: WP_090438122.1, WP_090445850.1, WP_090445844.1

Subsystem: Riboflavin metabolism